L-proline degradation into L-glutamate in Micromonospora sagamiensis

Class: Amino-acid degradation. Proteins placed by automatic annotation (unreviewed entries).

Sub-pathway: L-glutamate from L-proline
Step 1 of 2: proline dehydrogenase (EC 1.5.5.2). Genes: JD81_00413 (A0A562WAB4)
  L-proline + a quinone = (S)-1-pyrroline-5-carboxylate + a quinol + H(+) [RHEA:23784]
Step 2 of 2: L-glutamate gamma-semialdehyde dehydrogenase (EC 1.2.1.88). Genes: JD81_04681 (A0A562WMS8)
  L-glutamate 5-semialdehyde + NAD(+) + H2O = L-glutamate + NADH + 2 H(+) [RHEA:30235]
